Photosynthesis > calvin cycle > ribulose-1,5-bisphosphat carboxylase/oxygenase (RuBisCo) activity > RuBisCo heterodimer
Brachypodium distachyon, MapMan bin assignment (PLAZA 5.0)

Identifier: 1.2.1.1
Parent bin: Photosynthesis > calvin cycle > ribulose-1,5-bisphosphat carboxylase/oxygenase (RuBisCo) activity
Child terms with annotated genes: Photosynthesis > calvin cycle > ribulose-1,5-bisphosphat carboxylase/oxygenase (RuBisCo) activity > RuBisCo heterodimer > large subunit (4); Photosynthesis > calvin cycle > ribulose-1,5-bisphosphat carboxylase/oxygenase (RuBisCo) activity > RuBisCo heterodimer > small subunit (5)

Photosynthesis > calvin cycle > ribulose-1,5-bisphosphat carboxylase/oxygenase (RuBisCo) activity > RuBisCo heterodimer > large subunit (4):
- Bradi2g13087
- rbcL (ribulose-1,5-bisphosphate carboxylase/oxygenase large subunit)
- LOC112271745 (ribulose bisphosphate carboxylase large chain-like)
- Bradi3g27325

Photosynthesis > calvin cycle > ribulose-1,5-bisphosphat carboxylase/oxygenase (RuBisCo) activity > RuBisCo heterodimer > small subunit (5):
- Bradi3g26386
- LOC100825888 (ribulose bisphosphate carboxylase small chain, chloroplastic)
- LOC100829841 (ribulose bisphosphate carboxylase small chain PWS4.3, chloroplastic)
- LOC100840557 (ribulose bisphosphate carboxylase small chain, chloroplastic)
- LOC100845819 (ribulose bisphosphate carboxylase small chain PW9, chloroplastic)
